# Fructose and mannose metabolism - Levilactobacillus brevis ATCC 367
KEGG pathway lbr00051
Organism: Levilactobacillus brevis ATCC 367 (Prokaryotes > Bacteria > Bacilli > Levilactobacillus)
The steps and any description are KEGG's general ones. This genome's genes are matched to them by orthology.
Class: Metabolism > Carbohydrate metabolism

[Reactions]
  D-Fructose 6-phosphate <=> D-Mannose 6-phosphate. D-Mannose 6-phosphate <=> D-Fructose 6-phosphate (R00772, EC 5.3.1.8). Catalysed by mannose-6-phosphate isomerase: LVIS_1656.
  D-Fructose => D-Fructose 6-phosphate. ATP + D-Fructose <=> ADP + D-Fructose 6-phosphate (R00760, EC 2.7.1.4). Catalysed by fructokinase: LVIS_2163.
  D-Glyceraldehyde 3-phosphate <=> Glycerone phosphate (R01015, EC 5.3.1.1). Catalysed by triosephosphate isomerase (TIM): LVIS_0663.
  D-Mannose => D-Mannose 6-phosphate. Protein N(pi)-phospho-L-histidine + D-Mannose <=> Protein histidine + D-Mannose 6-phosphate (R02630, EC 2.7.1.191). Catalysed by mannose PTS system EIIC component: LVIS_0557; mannose PTS system EIID component: LVIS_0558.
  alpha-D-Glucose <=> D-Fructose (R00878, EC 5.3.1.5). Catalysed by xylose isomerase: LVIS_0183.
